Organism: Ureibacillus manganicus DSM 26584. Proteins placed by automatic annotation (unreviewed entries).

Sub-pathway: CoA from (R)-pantothenate
Step 1 of 5: pantothenate kinase (EC 2.7.1.33). Genes: coaX (CD29_16790, A0A0A3HVE2)
  (R)-pantothenate + ATP = (R)-4'-phosphopantothenate + ADP + H(+) [RHEA:16373]
Step 4 of 5: pantetheine-phosphate adenylyltransferase (EC 2.7.7.3). Genes: coaD (CD29_00785, A0A0A3I6X0)
  (R)-4'-phosphopantetheine + ATP + H(+) = 3'-dephospho-CoA + diphosphate [RHEA:19801]
Step 5 of 5: dephospho-CoA kinase (EC 2.7.1.24). Genes: coaE (CD29_14565, A0A0A3I1V0)
  3'-dephospho-CoA + ATP = ADP + CoA + H(+) [RHEA:18245]

Pathway: coenzyme A biosynthesis (cofactor biosynthesis) in Ureibacillus manganicus DSM 26584.
